A KEGG organism pathway
Organism: Octadecabacter temperatus (Prokaryotes > Bacteria > Alphaproteobacteria > Octadecabacter)
Genes are placed on KEGG's reference pathway by orthology. The organism may not use every step.

Reactions:
* Methylphosphonate => alpha-D-Ribose 1-methylphosphonate 5-triphosphate. ATP + Methylphosphonate <=> alpha-D-Ribose 1-methylphosphonate 5-triphosphate + Adenine (R10185, EC 2.7.8.37). Catalysed by alpha-D-ribose 1-methylphosphonate 5-triphosphate synthase subunit PhnL: phnL (OSB_25120); alpha-D-ribose 1-methylphosphonate 5-triphosphate synthase subunit PhnI: phnI (OSB_25170); alpha-D-ribose 1-methylphosphonate 5-triphosphate synthase subunit PhnH: phnH (OSB_25180); alpha-D-ribose 1-methylphosphonate 5-triphosphate synthase subunit PhnG: phnG (OSB_25190).
* alpha-D-Ribose 1-methylphosphonate 5-triphosphate => alpha-D-Ribose 1-methylphosphonate 5-phosphate. alpha-D-Ribose 1-methylphosphonate 5-triphosphate + H2O <=> alpha-D-Ribose 1-methylphosphonate 5-phosphate + Diphosphate (R10186, EC 3.6.1.63). Catalysed by alpha-D-ribose 1-methylphosphonate 5-triphosphate diphosphatase: phnM (OSB_25090).
* alpha-D-Ribose 1-methylphosphonate 5-phosphate => Methane + alpha-D-Ribose 1,2-cyclic phosphate 5-phosphate. alpha-D-Ribose 1-methylphosphonate 5-phosphate + S-Adenosyl-L-methionine + Reduced acceptor <=> alpha-D-Ribose 1,2-cyclic phosphate 5-phosphate + Methane + L-Methionine + 5'-Deoxyadenosine + Acceptor (R10204, EC 4.7.1.1). Catalysed by alpha-D-ribose 1-methylphosphonate 5-phosphate C-P lyase: phnJ (OSB_25150).
* alpha-D-Ribose 1,2-cyclic phosphate 5-phosphate => D-Ribose 1,5-bisphosphate. alpha-D-Ribose 1,2-cyclic phosphate 5-phosphate + H2O <=> D-Ribose 1,5-bisphosphate (R10205, EC 3.1.4.55). Catalysed by phosphoribosyl 1,2-cyclic phosphate phosphodiesterase: OSB_21830.

Name of this pathway: Phosphonate and phosphinate metabolism - Octadecabacter temperatus
KEGG pathway otm00440
Class: Metabolism > Metabolism of other amino acids

Natural products containing carbon-phosphorous bonds, so-called C-P compounds, are derivatives of phosphonate and phosphinate with substitution of alkyl group for hydrogen of phosphorus-hydrogen bonds. C-P compounds have been found in many organisms, but only protists and bacteria, mostly Actinobacteria, have biosynthetic capacity. A common reaction in the biosynthetic pathway is C-P bond forming reaction from phosphoenolpyruvate (PEP) to phosphonopyruvate (PnPy) catalyzed by PEP phosphomutase. 2-Aminoethylphosphonate (AEP) is the most abundant C-P compound in the natural world. AEP derivatives include phosphonoprotein, phosphonoglycan, and phosphonolipid. Other known C-P compounds are bioactive substances used in medicine (antibiotics) and agriculture (herbicide) such as fosfomycin, FR-33289, rhizocticin, and bialaphos.
